A KEGG organism pathway
Organism: Budorcas taxicolor (takin) (Eukaryotes > Animals > Mammals > Artiodactyla)
Genes are placed on KEGG's reference pathway by orthology. The organism may not use every step.

Interactions and regulation (reference wiring, genes placed by orthology)
* Saccharin sodium anhydrous/Acesulfame potassium (NF)/Cyclamate activates the complex of TAS1R3 + TAS1R2.
* The complex of TAS1R3 + TAS1R2 activates GNAT3/GNB3.
* GNAT3/GNB3 activates PLCB2 group (PLCB2, PLCB1, PLCB4, PLCB3) and PDE1C/PDE1B/PDE1A.
* PLCB2 group activates D-myo-Inositol 1,4,5-trisphosphate.
* D-myo-Inositol 1,4,5-trisphosphate activates ITPR3.
* Sucrose/D-Fructose/D-Glucose activates the complex of TAS1R3 + TAS1R2.
* D-Phenylalanine/D-Alanine/D-Serine activates the complex of TAS1R3 + TAS1R2.
* ADCY4/ADCY6/ADCY8 activates 3',5'-Cyclic AMP.
* 3',5'-Cyclic AMP activates PRKACB/PRKACA.
* TAS1R2 binds TAS1R3.
* Calcium cation activates TRPM5.
* GMP activates GRM1/GRM4 and TAS1R3.
* TAS1R3 activates GNAT3/GNB3.
* IMP activates GRM1/GRM4 and TAS1R3.
* L-Glutamate activates GRM1/GRM4 and TAS1R3.
* Acetylcholine activates CHRM3.
* ATP activates P2RX2, P2RX3, P2RY1 and P2RY4.
* Hydrochloric acid activates PKD2L1.
* Citrate activates PKD2L1.
* (S)-Malate activates PKD2L1.
* 4-Aminobutanoate activates GABBR2/GABBR1 and GABRA4 group (GABRA4, GABRA2, GABRA6, GABRA1, GABRA5, GABRA3).
* Serotonin activates HTR1D group (HTR1D, HTR1B, HTR1E, HTR1F, HTR1A).
* Serotonin activates HTR3A by binding.

Genes
* ENTPD2 (128056488): ectonucleoside triphosphate diphosphohydrolase 2 [K01509; EC 3.6.1.-]
* CHRM3 (128048297): muscarinic acetylcholine receptor M3 [K04131]
* HTR1D (128043399): 5-hydroxytryptamine receptor 1D [K04153]
* HTR1B (128053456): 5-hydroxytryptamine receptor 1B [K04153]
* HTR1E (128053486): 5-hydroxytryptamine receptor 1E [K04153]
* HTR1F (128054042): 5-hydroxytryptamine receptor 1F [K04153]
* HTR1A (128066205): 5-hydroxytryptamine receptor 1A [K04153]
* P2RY1 (128051651): P2Y purinoceptor 1 [K04270]
* P2RY4 (128070635): P2Y purinoceptor 4 [K04271]
* CACNA1A (128050795): voltage-dependent P/Q-type calcium channel subunit alpha-1A [K04344]
* PRKACB (128044465): cAMP-dependent protein kinase catalytic subunit beta [K04345; EC 2.7.11.11]
* PRKACA (128050339): cAMP-dependent protein kinase catalytic subunit alpha [K04345; EC 2.7.11.11]
* GRM1 (128053357): metabotropic glutamate receptor 1 [K04603]
* GRM4 (128056159): metabotropic glutamate receptor 4 [K04607]
* GABBR2 (128052265): gamma-aminobutyric acid type B receptor subunit 2 [K04615]
* GABBR1 (128055872): gamma-aminobutyric acid type B receptor subunit 1 [K04615]
* TAS1R2 (128043930): taste receptor type 1 member 2 [K04625]
* TAS1R3 (128061850): taste receptor type 1 member 3 [K04626]
* HTR3A (128060676): 5-hydroxytryptamine receptor 3A [K04819]
* SCNN1A (128048673): amiloride-sensitive sodium channel subunit alpha [K04824]
* SCNN1B (128043370): amiloride-sensitive sodium channel subunit beta [K04825]
* SCNN1G (128043736): amiloride-sensitive sodium channel subunit gamma [K04827]
* ASIC2 (128065113): acid-sensing ion channel 2 [K04828]
* SCN2A (128071526): voltage-gated sodium channel type II alpha [K04834]
* 128043229: voltage-gated sodium channel type III alpha [K04836]
* SCN9A (128043428): voltage-gated sodium channel type IX alpha [K04841]
* CACNA1C (128048945): voltage-dependent L-type calcium channel subunit alpha-1C [K04850]
* KCNK5 (128056854): potassium channel subfamily K member 5 [K04916]
* HCN4 (128054349): potassium/sodium hyperpolarization-activated cyclic nucleotide-gated channel 4 [K04957]
* ITPR3 (128056281): inositol 1,4,5-trisphosphate receptor type 3 [K04960]
* TRPM5 (128068770): transient receptor potential cation channel subfamily M member 5 [K04980]
* PKD2L1 (128067894): polycystin 2L1 [K04990]
* GABRA4 (128049649): gamma-aminobutyric acid receptor subunit alpha-4 [K05175]
* GABRA2 (128049711): gamma-aminobutyric acid receptor subunit alpha-2 [K05175]
* GABRA6 (128050737): gamma-aminobutyric acid receptor subunit alpha-6 [K05175]
* GABRA1 (128050822): gamma-aminobutyric acid receptor subunit alpha-1 [K05175]
* GABRA5 (128066560): gamma-aminobutyric acid receptor subunit alpha-5 [K05175]
* GABRA3 (128069937): gamma-aminobutyric acid receptor subunit alpha-3 [K05175]
* P2RX2 (128062344): P2X purinoceptor 2 [K05216]
* P2RX3 (128060722): P2X purinoceptor 3 [K05217]
* PLCB2 (128054050): 1-phosphatidylinositol 4,5-bisphosphate phosphodiesterase beta-2 [K05858; EC 3.1.4.11]
* PLCB1 (128058011): 1-phosphatidylinositol 4,5-bisphosphate phosphodiesterase beta-1 [K05858; EC 3.1.4.11]
* PLCB4 (128058303): 1-phosphatidylinositol 4,5-bisphosphate phosphodiesterase beta-4 [K05858; EC 3.1.4.11]
* PLCB3 (128068545): 1-phosphatidylinositol 4,5-bisphosphate phosphodiesterase beta-3 [K05858; EC 3.1.4.11]
* GNB3 (128047979): guanine nucleotide-binding protein G(I)/G(S)/G(T) subunit beta-3 [K07825]
* ADCY4 (128053854): adenylate cyclase type 4 isoform X1 [K08044; EC 4.6.1.1]
* ADCY6 (128047362): adenylate cyclase type 6 isoform X1 [K08046; EC 4.6.1.1]
* ADCY8 (128059256): adenylate cyclase type 8 [K08048; EC 4.6.1.1]
* PDE1C (128046468): dual specificity calcium/calmodulin-dependent 3',5'-cyclic nucleotide phosphodiesterase 1C [K13755; EC 3.1.4.17]
* PDE1B (128047957): dual specificity calcium/calmodulin-dependent 3',5'-cyclic nucleotide phosphodiesterase 1B [K13755; EC 3.1.4.17]
* PDE1A (128065144): dual specificity calcium/calmodulin-dependent 3',5'-cyclic nucleotide phosphodiesterase 1A [K13755; EC 3.1.4.17]
* GNAT3 (128046581): guanine nucleotide-binding protein G(t) subunit alpha 3 [K19729]

The pathway described above: Taste transduction - Budorcas taxicolor (takin)
KEGG pathway btax04742
Class: Organismal Systems > Sensory system

Five basic tastes are recognized by humans and most other animals - bitter, sweet, sour, salty and umami. In vertebrates, taste stimuli are detected by taste receptor cells (TRCs). At least three distinct cell types are found in mammalian taste buds : type I cells, type II cells, and type III cells. Type I cells express epithelial sodium channel (ENaC) and are considered to be the major mediator of perception of low salt. In type II cells, transduction of bitter, sweet and umami is mediated by a canonical PLC-beta/IP3-signaling cascade, which culminates in the opening of the TRPM5 ion channel. This produces a depolarization that may allow CALMH1 channels to open and release ATP, which serves as a neurotransmitter to activate closely associated nerve afferents expressing P2X2, P2X3 receptors and adjacent type III cells expressing P2Y4 receptors. Type II taste cells also secrete acetylcholine (ACh) that appears to stimulate muscarinic receptors, specifically M3, on the same or neighboring Type II cells. This muscarinic feedback augments taste-evoked release of ATP. In type III cells, sour taste is initiated when protons enter through apically located proton-selective ion channels: polycystic kidney disease 2-like 1 protein (PKD2L1) and polycystic kidney disease 1-like 3 protein (PKD1L3) channels. Weak acids may also activate sour cells by penetrating the cell membrane and leading to closure of resting K+ channels and membrane depolarization. Further, voltage-gated Ca2+ channels are activated and release vesicular serotonin (5-HT), norepinephrine (NE) and gamma-aminobutyric acid (GABA). 5-HT and GABA provide negative paracrine feedback onto receptor cells by activating 5-HT1A and GABAA, GABAB receptors, respectively. 5-HT also functions as a transmitter between presynaptic cells and the sensory afferent.
